# Steroidogenesis (SMP0087238, PW088257)

Organism: Bos taurus
Category: Metabolite Pathway / Metabolic
Propagated by homology from SMP0000130

## Description
Steroidogenesis is a process that through the transformations of other steroids, produces a desired steroid. Some of these desired steroids include cortisol, corticoids, testosterone, estrogens, aldosterone and progesterone. To begin the synthesis of steroid hormones, cholesterol synthesizes a hormone called pregnenolone. This is done by cholesterol from the cytosol or lysosome being brought to the mitochondria and becoming fixed in the inner mitochondrial membrane. Once there, the cholesterol becomes pregnenolone through three reactions. The enzyme responsible for catalyzing all three reactions is CYP11A, a side chain cleavage enzyme. After being created, the pregnenolone enters the cytosol, where the cholesterol originated. Once in the cytosol, pregenolone synthesizes progesterone, using two reactions. These two reactions are both catalyzed by an enzyme called 3-beta-hydroxysteroid dehydrogenase/isomerase. The enzyme CYP21A2 then hydroxylates progesterone, which converts it to deoxycorticosterone. Deoxycorticosterone then undergoes three reactions catalyzed by CYP11B2 to become aldosterone. 17alpha-hydroxyprogesterone is created from pregnenolone by using 3-beta-hydroxysteroid dehydrogenase/isomerase. CYP21A2 then hydroxylates 17alpha-hydroxyprogesterone which results in the production of 11-deoxycortisol. CYP11B1 quickly converts 11-deoxycortisol to cortisol. Cortisol is an active steroid hormone, and its conversion to the inactive cortisone has been known to occur in various tissues, with increased conversion occurring in the liver. Pregnenolone is an important hormone as it is responsible for the beginning of the synthesis of many hormones not pictured in this pathway such as testosterone and estrogen. Cortisol receptors are found in almost every bodily cell, so this hormone affects a wide range of body functions. Some of these functions include metabolism regulation, inflammation reduction, regulating blood sugar levels and blood pressure, and helps with the formation of memories.

## Reactions
1. 3a-Hydroxy-5b-pregnane-20-one + NADP <=> Hydrogen Ion + 5a-Pregnane-3,20-dione + NADPH; enzyme: Dihydrodiol dehydrogenase 3 (AKR1C4); in Cytoplasm
2. Tetrahydrocortisol + NADP <=> Hydrogen Ion + Dihydrocortisol + NADPH; enzyme: Dihydrodiol dehydrogenase 3 (AKR1C4); in Cytoplasm
3. Dihydrocortisol + NADP <=> Hydrogen Ion + Cortisol + NADPH; enzyme: Dihydrodiol dehydrogenase 3 (AKR1C4); EC 1.3.1.3; in Cytoplasm
4. NADH + Cortisol + Hydrogen Ion <=> NAD + 11b,17a,21-Trihydroxypreg-nenolone; enzyme: 3 beta-hydroxy-delta 5-C27-steroid oxidoreductase (HSD3B7); in Endoplasmic Reticulum Membrane
5. Cortisol + NADP => Cortisone + NADPH + Hydrogen Ion; enzyme: Corticosteroid 11-beta-dehydrogenase isozyme 2 (HSD11B2); EC 1.1.1.-; in Endoplasmic Reticulum Membrane
6. Tetrahydrocortisone + NADP <=> Hydrogen Ion + 17a,21-Dihydroxy-5b-pregnane-3,11,20-trione + NADPH; enzyme: Dihydrodiol dehydrogenase 3 (AKR1C4); in Cytoplasm
7. 17a,21-Dihydroxy-5b-pregnane-3,11,20-trione + NADP <=> Hydrogen Ion + Cortisone + NADPH; enzyme: Dihydrodiol dehydrogenase 3 (AKR1C4); EC 1.3.1.3; in Cytoplasm
8. Reduced adrenal ferredoxin + Cholesterol + Hydrogen Ion + Oxygen => Water + Oxidized adrenal ferredoxin + 20α-Hydroxycholesterol; enzyme: Cholesterol side-chain cleavage enzyme, mitochondrial (CYP11A1); EC 1.14.15.6; in Mitochondrion
9. 20α-Hydroxycholesterol + NADPH + Hydrogen Ion + Oxygen => Water + 17a,20a-Dihydroxycholesterol + NADP; enzyme: Steroid 17-alpha-hydroxylase/17,20 lyase (CYP17A1); in Mitochondrion
10. Reduced adrenal ferredoxin + Hydrogen Ion + 17a,20a-Dihydroxycholesterol + Oxygen => Water + Oxidized adrenal ferredoxin + 4-Methylpentanal + 17a-Hydroxypregnenolone; enzyme: Cholesterol side-chain cleavage enzyme, mitochondrial (CYP11A1); EC 1.14.15.6; in Mitochondrion
11. Oxygen + NADPH + 17a-Hydroxypregnenolone + Hydrogen Ion <=> Water + 17α,21-Dihydroxypregnenolone + NADP; enzyme: Steroid 21-hydroxylase (CYP21A2); EC 1.14.99.10; in Endoplasmic Reticulum Membrane
12. Reduced adrenal ferredoxin + 17α,21-Dihydroxypregnenolone + Oxygen => Water + Oxidized adrenal ferredoxin + 11b,17a,21-Trihydroxypreg-nenolone; enzyme: Cytochrome P450 11B1, mitochondrial (CYP11B1); EC 1.14.15.4; in Mitochondrion
13. NAD + 17α,21-Dihydroxypregnenolone => NADH + Cortexolone + Hydrogen Ion; enzyme: 3 beta-hydroxy-delta 5-C27-steroid oxidoreductase (HSD3B7); in Endoplasmic Reticulum Membrane
14. Cortexolone + Reduced adrenal ferredoxin + Oxygen => Cortisol + Water + Oxidized adrenal ferredoxin; enzyme: Cytochrome P450 11B1, mitochondrial (CYP11B1); EC 1.14.15.4; in Mitochondrion
15. NAD + 17a-Hydroxypregnenolone => NADH + 17-Hydroxyprogesterone + Hydrogen Ion; enzyme: 3 beta-hydroxy-delta 5-C27-steroid oxidoreductase (HSD3B7); in Endoplasmic Reticulum Membrane
16. Reduced adrenal ferredoxin + 17-Hydroxyprogesterone + Oxygen => Water + Oxidized adrenal ferredoxin + 21-Deoxycortisol; enzyme: Cytochrome P450 11B1, mitochondrial (CYP11B1); EC 1.14.15.4; in Mitochondrion
17. 20α-Hydroxycholesterol + Reduced adrenal ferredoxin + Hydrogen Ion + Oxygen => Water + Oxidized adrenal ferredoxin + 20a,22b-Dihydroxycholesterol; enzyme: Cholesterol side-chain cleavage enzyme, mitochondrial (CYP11A1); EC 1.14.15.6; in Mitochondrion
18. 2 Reduced adrenal ferredoxin + 2 Hydrogen Ion + 20a,22b-Dihydroxycholesterol + Oxygen => Pregnenolone + 2 Water + 2 Oxidized adrenal ferredoxin + 4-Methylpentanal; enzyme: Cholesterol side-chain cleavage enzyme, mitochondrial (CYP11A1); EC 1.14.15.6; in Mitochondrion
19. Pregnenolone + NAD => NADH + Progesterone + Hydrogen Ion; enzyme: 3 beta-hydroxy-delta 5-C27-steroid oxidoreductase (HSD3B7); in Endoplasmic Reticulum Membrane
20. Transport: Progesterone [Endoplasmic Reticulum] => Progesterone [Cytoplasm]
21. Hydrogen Ion + NADPH + Progesterone <=> 5a-Pregnane-3,20-dione + NADP; enzyme: Dihydrodiol dehydrogenase 3 (AKR1C4); EC 1.3.1.3; in Cytoplasm
22. Reduced adrenal ferredoxin + Progesterone + Oxygen => 11b-Hydroxyprogesterone + Water + Oxidized adrenal ferredoxin; enzyme: Cytochrome P450 11B1, mitochondrial (CYP11B1); in Mitochondrion
23. Reduced adrenal ferredoxin + Cholesterol + Hydrogen Ion + Oxygen => Water + Oxidized adrenal ferredoxin + 22b-Hydroxycholesterol; enzyme: Cholesterol side-chain cleavage enzyme, mitochondrial (CYP11A1); EC 1.14.15.6; in Mitochondrion
24. Reduced adrenal ferredoxin + Hydrogen Ion + 22b-Hydroxycholesterol + Oxygen => Water + Oxidized adrenal ferredoxin + 20a,22b-Dihydroxycholesterol; enzyme: Cholesterol side-chain cleavage enzyme, mitochondrial (CYP11A1); EC 1.14.15.6; in Mitochondrion
25. Tetrahydrocorticosterone + NADP => 3a,21-Dihydroxy-5b-pregnane-11,20-dione + NADPH + Hydrogen Ion; enzyme: Corticosteroid 11-beta-dehydrogenase isozyme 1 (HSD11B1L); EC 1.1.1.146; in Endoplasmic Reticulum Membrane
26. 3a,21-Dihydroxy-5b-pregnane-11,20-dione + NADP => 21-Hydroxy-5b-pregnane-3,11,20-trione + Hydrogen Ion + NADPH; enzyme: Dihydrodiol dehydrogenase 3 (AKR1C4); in Cytoplasm
27. Tetrahydrocorticosterone + NADP <=> 11b,21-Dihydroxy-5b-pregnane-3,20-dione + NADPH; enzyme: Dihydrodiol dehydrogenase 3 (AKR1C4); in Cytoplasm
28. 11b,21-Dihydroxy-3,20-oxo-5b-pregnan-18-al + NADP => Aldosterone + NADPH; enzyme: Dihydrodiol dehydrogenase 3 (AKR1C4); EC 1.3.1.3; in Cytoplasm
29. 11b,21-Dihydroxy-3,20-oxo-5b-pregnan-18-al + NADPH => 3a,11b,21-Trihydroxy-20-oxo-5b-pregnan-18-al + NADP; enzyme: Dihydrodiol dehydrogenase 3 (AKR1C4); in Cytoplasm
30. Oxygen + Reduced acceptor + 11b-Hydroxyprogesterone => Water + Corticosterone + Acceptor; enzyme: Steroid 21-hydroxylase (CYP21A2); EC 1.14.99.10; in Endoplasmic Reticulum Membrane
31. Corticosterone + NADP => 11-Dehydrocorticosterone + NADPH; enzyme: Corticosteroid 11-beta-dehydrogenase isozyme 2 (HSD11B2); EC 1.1.1.-; in Endoplasmic Reticulum
32. 11-Dehydrocorticosterone => 21-Hydroxy-5b-pregnane-3,11,20-trione; spontaneous; in Cytoplasm
33. Water + 21-Deoxycortisol + Acceptor => Oxygen + Reduced acceptor + 11b-Hydroxyprogesterone; enzyme: Steroid 17-alpha-hydroxylase/17,20 lyase (CYP17A1); in Endoplasmic Reticulum Membrane
34. Oxygen + Pregnenolone + Reduced acceptor => Water + Acceptor + 17a-Hydroxypregnenolone; enzyme: Steroid 17-alpha-hydroxylase/17,20 lyase (CYP17A1); in Endoplasmic Reticulum Membrane
35. Oxygen + 17-Hydroxyprogesterone + Reduced acceptor => Water + Acceptor + Cortexolone; enzyme: Steroid 21-hydroxylase (CYP21A2); EC 1.14.99.10; in Endoplasmic Reticulum Membrane
36. Oxygen + Progesterone + Reduced acceptor => Water + 17-Hydroxyprogesterone + Acceptor; enzyme: Steroid 17-alpha-hydroxylase/17,20 lyase (CYP17A1); in Endoplasmic Reticulum Membrane
37. Oxygen + Pregnenolone + Reduced acceptor => Water + Acceptor + 21-Hydroxypregnenolone; enzyme: Steroid 21-hydroxylase (CYP21A2); EC 1.14.99.10; in Endoplasmic Reticulum Membrane
38. NAD + 21-Hydroxypregnenolone => NADH + Deoxycorticosterone + Hydrogen Ion; enzyme: 3 beta-hydroxy-delta 5-C27-steroid oxidoreductase (HSD3B7); in Endoplasmic Reticulum Membrane
39. Reduced adrenal ferredoxin + Deoxycorticosterone + Oxygen => Water + Oxidized adrenal ferredoxin + Corticosterone; enzyme: Cytochrome P450 11B1, mitochondrial (CYP11B1); EC 1.14.15.4; in Mitochondrion
40. Reduced adrenal ferredoxin + Oxygen + Corticosterone => Water + Oxidized adrenal ferredoxin + 18-Hydroxycorticosterone; enzyme: Cytochrome P450 11B1, mitochondrial (CYP11B1); EC 1.14.15.4; in Mitochondrion
41. Reduced adrenal ferredoxin + 18-Hydroxycorticosterone + Oxygen => 2 Water + Oxidized adrenal ferredoxin + Aldosterone; enzyme: Cytochrome P450 11B1, mitochondrial (CYP11B1); in Mitochondrion
42. Corticosterone => 11b,21-Dihydroxy-5b-pregnane-3,20-dione; spontaneous; in Cytoplasm
43. Oxygen + Progesterone + Reduced acceptor => Water + Acceptor + Deoxycorticosterone; enzyme: Steroid 21-hydroxylase (CYP21A2); EC 1.14.99.10; in Endoplasmic Reticulum Membrane
44. 21-Deoxycortisol + Oxygen + Reduced acceptor => Water + Acceptor + Cortisol; enzyme: Steroid 21-hydroxylase (CYP21A2); EC 1.14.99.10; in Endoplasmic Reticulum Membrane

## Linked pathways
Steroid Biosynthesis (SMP0000023) via Cholesterol

## Proteins
Dihydrodiol dehydrogenase 3 (AKR1C4, Q2KIT3); Reduced adrenal ferredoxin; Oxidized adrenal ferredoxin; Hydroxysteroid 11-beta-dehydrogenase 1-like protein (HSD11B1L, Q6Q7D1); Cytochrome P450 11B1, mitochondrial (CYP11B1, Q29457); Steroid 21-hydroxylase (CYP21A2, P00191); Steroid 17-alpha-hydroxylase/17,20 lyase (CYP17A1, Q2YDL3); 3 beta-hydroxy-delta 5-C27-steroid oxidoreductase (HSD3B7, Q3MHF2); Corticosteroid 11-beta-dehydrogenase isozyme 2 (HSD11B2, O77667); Cholesterol side-chain cleavage enzyme, mitochondrial (CYP11A1, Q28152)

## Metabolites
11-Dehydrocorticosterone; 11b,17a,21-Trihydroxypreg-nenolone; 11b,21-Dihydroxy-3,20-oxo-5b-pregnan-18-al; 11b,21-Dihydroxy-5b-pregnane-3,20-dione; 11b-Hydroxyprogesterone; 17-Hydroxyprogesterone; 17a,20a-Dihydroxycholesterol; 17a,21-Dihydroxy-5b-pregnane-3,11,20-trione; 17a-Hydroxypregnenolone; 17α,21-Dihydroxypregnenolone; 18-Hydroxycorticosterone; 20a,22b-Dihydroxycholesterol; 20α-Hydroxycholesterol; 21-Deoxycortisol; 21-Hydroxy-5b-pregnane-3,11,20-trione; 21-Hydroxypregnenolone; 22b-Hydroxycholesterol; 3a,11b,21-Trihydroxy-20-oxo-5b-pregnan-18-al; 3a,21-Dihydroxy-5b-pregnane-11,20-dione; 3a-Hydroxy-5b-pregnane-20-one; 4-Methylpentanal; 5a-Pregnane-3,20-dione; Acceptor; Aldosterone; Cholesterol; Cortexolone; Corticosterone; Cortisol; Cortisone; Deoxycorticosterone; Dihydrocortisol; Hydrogen Ion; NAD; NADH; NADP; NADPH; Oxygen; Pregnenolone; Progesterone; Reduced acceptor; Tetrahydrocorticosterone; Tetrahydrocortisol; Tetrahydrocortisone; Water

## References
PMID 3429448, PMID 3266212, PMID 3499608, PMID 3487086, PMID 3005319, PMID 2424492, PMID 3003117, PMID 2543297, PMID 12140684, PMID 16305752, PMID 19393038